EMBL GEMs Grimontia indica AK16: Methionine Metabolism
Organism: Grimontia indica AK16
18 reactions and 21 genes.
The model file names no subsystems; reactions are grouped by the subsystem or pathway that their identifiers have in BiGG, VMH, KEGG or MetaCyc, so a group may be only a fragment of its pathway.

reaction | equation | compartment | EC | gene rule | PMID
HSERTA: Homoserine O trans acetylase | Acetyl-CoA + L-Homoserine ⇌ CoA + O Acetyl L homoserine | cytosol | 2.3.1.31 | WP_002535843.1 or WP_002539185.1 | -
AHSERL2: O acetylhomoserine  thiol  lyase | Hydrogen sulfide + O Acetyl L homoserine → Acetate + H+ + L-Homocysteine | cytosol | 2.5.1.49 | WP_002535843.1 or WP_002542664.1 | -
CYSTS: Cystathionine beta synthase | L-Homocysteine + L-Serine → L-Cystathionine + H2O | cytosol | 4.2.1.22 | WP_002539104.1 | -
CYSTL: Cystathionine b-lyase | L-Cystathionine + H2O → L-Homocysteine + Ammonium + Pyruvate | cytosol | 4.4.1.8 | WP_002536827.1 or WP_002538510.1 or WP_002539935.1 | -
HCYSMT: Homocysteine S-methyltransferase | S-Adenosyl-L-methionine + L-Homocysteine → S-Adenosyl-L-homocysteine + H+ + L-Methionine | cytosol | 2.1.1.10 | WP_002538844.1 | -
AHCYSNS: S-adenosylhomocysteine nucleosidase | S-Adenosyl-L-homocysteine + H2O → Adenine + S-Ribosyl-L-homocysteine | cytosol | 3.2.2.9 | WP_002540425.1 or WP_039849571.1 | -
CYTOM: Cytosine 5 methyltransferase | S-Adenosyl-L-methionine + Cytosine ⇌ S-Adenosyl-L-homocysteine + H+ + 5-Methylcytosine | cytosol | 2.1.1.37 | - | -
METAT: Methionine adenosyltransferase | ATP + H2O + L-Methionine → S-Adenosyl-L-methionine + Phosphate + Diphosphate | cytosol | 2.5.1.6 | WP_002537496.1 | -
METGL: Methionine g lyase | H2O + L-Methionine → 2-Oxobutanoate + Ammonium + Methanethiol | cytosol | 4.4.1.11 | WP_002535843.1 | -
METOX1s: Methionine oxidation (spontaneous) | Hydrogen peroxide + L-Methionine → H2O + L-Methionine Sulfoxide | cytosol | - | none (spontaneous) | -
METSOXR1: L-methionine-S-oxide reductase | L-Methionine Sulfoxide + Reduced thioredoxin → H2O + L-Methionine + Oxidized thioredoxin | cytosol | 1.8.4.14 | WP_002538134.1 or WP_039849659.1 or (WP_002535469.1 and WP_002536501.1) or (WP_002536501.1 and WP_002538596.1) | -
METOX2s: Methionine oxidation 2 (spontaneous) | Hydrogen peroxide + L-Methionine → H2O + L-methionine-R-sulfoxide | cytosol | - | none (spontaneous) | -
METSOXR2: L-methionine-R-sulfoxide reductase | L-methionine-R-sulfoxide + Reduced thioredoxin → H2O + L-Methionine + Oxidized thioredoxin | cytosol | 1.8.4.14 | WP_002538134.1 or (WP_002535469.1 and WP_002541069.1) or (WP_002538596.1 and WP_002541069.1) | -
METS: Methionine synthase | 5-Methyltetrahydrofolate + L-Homocysteine → H+ + L-Methionine + 5,6,7,8-Tetrahydrofolate | cytosol | 2.1.1.13 | WP_002535012.1 or WP_002541277.1 | -
METS_1: METS | 5-Methyltetrahydrofolate + L-Homocysteine → L-Methionine + 5,6,7,8-Tetrahydrofolate | cytosol | 2.1.1.13 | WP_002535012.1 or WP_002541277.1 | -
HSST: Homoserine O-succinyltransferase | L-Homoserine + Succinyl-CoA → CoA + O-Succinyl-L-homoserine | cytosol | 2.3.1.46 | WP_002541280.1 | -
SHSL1: O-succinylhomoserine lyase (L-cysteine) | L-Cysteine + O-Succinyl-L-homoserine → L-Cystathionine + H+ + Succinate | cytosol | 2.5.1.48 | WP_002535252.1 | -
SHSL2r: O-succinylhomoserine lyase (H2S) | Hydrogen sulfide + O-Succinyl-L-homoserine → H+ + L-Homocysteine + Succinate | cytosol | 2.5.1.48 | WP_002535843.1 | -

Genes: WP_002540425.1, WP_039849571.1, WP_002535843.1, WP_002542664.1, WP_002536827.1, WP_002538510.1, WP_002539935.1, WP_002539104.1, WP_002538844.1, WP_002539185.1, WP_002541280.1, WP_002537496.1, WP_002535012.1, WP_002541277.1, WP_002538134.1, WP_039849659.1, WP_002535469.1, WP_002536501.1, WP_002538596.1, WP_002541069.1, WP_002535252.1